# DNA damage response > homologous recombination repair (HR) > ssDNA endonuclease (COM1/SAE2)

Organism: Manihot esculenta
Source: MapMan bin assignment (MapMan store resource 540)

Genes assigned to this bin (2):
- LOC110624476 (protein gamma response 1)
- manes.07g004300

Identifier: 14.3.5
Parent bin: DNA damage response > homologous recombination repair (HR)
